# Protein homeostasis > ubiquitin-proteasome system > ubiquitin-fold protein deconjugation > RUB deconjugation > COP9 signalosome complex > component CSN8

Organism: Saccharum spontaneum
Source: MapMan bin assignment (PLAZA 5.0)

Genes assigned to this bin (3):
- Sspon.05G0011480-3D
- Sspon.05G0011480-1A
- Sspon.05G0011480-2C

Identifier: 19.2.3.3.1.8
Parent bin: Protein homeostasis > ubiquitin-proteasome system > ubiquitin-fold protein deconjugation > RUB deconjugation > COP9 signalosome complex
